# Carbon fixation pathways in prokaryotes - Gardnerella vaginalis HMP9231
KEGG pathway gvh00720
Organism: Gardnerella vaginalis HMP9231 (Prokaryotes > Bacteria > Actinomycetota > Gardnerella)
Genes are placed on KEGG's reference pathway by orthology. The organism may not use every step.
Class: Metabolism > Energy metabolism

Carbon fixation is an important pathway for autotrophs living in various environments. Plants and cyanobacteria fix CO2 as organic compounds using solar energy mainly by the reductive pentose phosphate cycle (also called Calvin cycle, Calvin-Benson cycle, or Calvin-Benson-Bassham cycle). There are, at least, five additional carbon fixation pathways known to exist in autotrophic bacteria and archaea, which differ in reducing compounds, energy source, and oxygen sensitivity of enzymes. (i) The reductive citric acid cycle (Arnon-Buchanan cycle) is found in microaerophiles and anaerobes, such as green sulfur bacteria. In one complete turn of this cycle, four molecules of CO2 are fixed by the enzymes that are sensitive to oxygen, resulting in the production of one molecule of oxaloacetate, which is itself an intermediate of the cycle. (ii) The reductive acetyl-CoA pathway (Wood-Ljungdahl pathway) is found in strictly anaerobic bacteria and archaea (Proteobacteria, Planctomycetes, Spirochaetes, and Euryarchaeota), some of which are methane-forming. A bifunctional enzyme, carbon monoxide dehydrogenase/acetyl-CoA synthase, catalyzes the reactions from CO2 to CO and from CO2 to a methyl group, and then to generate acetyl-CoA. (iii) The 3-hydroxypropionate bicycle is found in some green non-sulphur bacteria of the family Chloroflexaceae. In one complete turn of this bicycle, three molecules of bicarbonate are converted into one molecule of pyruvate. In addition, this bicycle provides the secondary benefit of useful intermediates for biosynthesis: acetyl-CoA, glyoxylate, and succinyl-CoA. (iv) The hydroxypropionate-hydroxybutyrate cycle is found in aerobic Crenarchaeota, Acidianus, Metallosphaera, and Sulfolobales. Some of the intermediates and the carboxylation reactions are the same as in the 3-hydroxypropionate bicycle. One complete turn of this cycle generates two molecules of acetyl-CoA, one of which is reutilized in the the cycle and the other is removed for cell material biosynthesis. (v) The dicarboxylate-hydroxybutyrate cycle was named after its intermediates: succinate (a kind of dicarboxylate) and hydroxybutyrate. This cycle has been found only in Ignicoccus hospitals, a strictly anaerobic hyperthermophilic archaea. Recent genome study suggests that this cycle may exist in Desulfurococcales (to which Ignicoccus belongs) and Thermoproteales (a taxon close to the origin of archaea). The first half of the cycle, from acetyl-CoA to succinate-CoA, corresponds to the reductive citric acid cycle and the latter half of the cycle, from succinate-CoA to two molecules of acetyl-CoA, corresponds to the hydroxypropionate-hydroxybutyrate cycle.

## Phosphate acetyltransferase-acetate kinase pathway, acetyl-CoA => acetate (module M00579, complete in this genome)
1. Acetyl-CoA <=> Acetyl phosphate. Acetyl-CoA + Orthophosphate <=> CoA + Acetyl phosphate (R00230, EC 2.3.1.8). Catalysed by phosphate acetyltransferase: pta (HMPREF9231_0975).
2. Acetyl phosphate <=> Acetate. ATP + Acetate <=> ADP + Acetyl phosphate (R00315, EC 2.7.2.1). Catalysed by acetate kinase: ackA (HMPREF9231_0976).

## Further reactions
  Succinate <=> Fumarate. Quinone + Succinate <=> Hydroquinone + Fumarate (R02164, EC 1.3.5.1). Catalysed by succinate dehydrogenase flavoprotein subunit: HMPREF9231_0988; succinate dehydrogenase iron-sulfur subunit: HMPREF9231_0611.
  Acetoacetyl-CoA => Acetyl-CoA. 2 Acetyl-CoA <=> CoA + Acetoacetyl-CoA (R00238, EC 2.3.1.9). Catalysed by acetyl-CoA C-acetyltransferase: HMPREF9231_0432.
  Phosphoenolpyruvate => Oxaloacetate. Orthophosphate + Oxaloacetate <=> H2O + Phosphoenolpyruvate + CO2 (R00345, EC 4.1.1.31). Catalysed by phosphoenolpyruvate carboxylase: ppc (HMPREF9231_0029).
  Formate + Tetrahydrofolate => 10-Formyltetrahydrofolate. Tetrahydrofolate + Formate + ATP <=> ADP + Orthophosphate + 10-Formyltetrahydrofolate (R00943, EC 6.3.4.3). Catalysed by formate--tetrahydrofolate ligase: HMPREF9231_1279.
  10-Formyltetrahydrofolate => 5,10-Methenyltetrahydrofolate. 5,10-Methenyltetrahydrofolate + H2O <=> 10-Formyltetrahydrofolate + H+ (R01655, EC 3.5.4.9). Catalysed by methylenetetrahydrofolate dehydrogenase (NADP+) / methenyltetrahydrofolate cyclohydrolase: folD (HMPREF9231_0589).
  5,10-Methenyltetrahydrofolate => 5,10-Methylenetetrahydrofolate. 5,10-Methylenetetrahydrofolate + NADP+ <=> 5,10-Methenyltetrahydrofolate + NADPH (R01220, EC 1.5.1.5). Catalysed by methylenetetrahydrofolate dehydrogenase (NADP+) / methenyltetrahydrofolate cyclohydrolase: folD.
  5,10-Methylenetetrahydrofolate => 5-Methyltetrahydrofolate. 5-Methyltetrahydrofolate + NAD+ <=> 5,10-Methylenetetrahydrofolate + NADH + H+ (R07168, EC 1.5.1.54). Catalysed by methylenetetrahydrofolate reductase (NADH): metF (HMPREF9231_0818).

## Modules complete in this genome
  Phosphate acetyltransferase-acetate kinase pathway, acetyl-CoA => acetate (M00579)
